Organism: Thioclava dalianensis. Proteins placed by automatic annotation (unreviewed entries).

Member: preQ1 synthase (EC 1.7.1.13). Genes: queF (DL1_20595, A0A074TIB0)
  7-aminomethyl-7-carbaguanine + 2 NADP(+) = 7-cyano-7-carbaguanine + 2 NADPH + 3 H(+) [RHEA:13409]
Member: tRNA-guanosine(34) preQ1 transglycosylase (EC 2.4.2.29). Genes: tgt (DL1_09830, A0A074THN7)
  7-aminomethyl-7-carbaguanine + guanosine(34) in tRNA = 7-aminomethyl-7-carbaguanosine(34) in tRNA + guanine [RHEA:24104]
Member: S-adenosylmethionine:tRNA ribosyltransferase-isomerase (EC 2.4.99.17). Genes: queA (DL1_04530, A0A074U3W2)
  7-aminomethyl-7-carbaguanosine(34) in tRNA + S-adenosyl-L-methionine = epoxyqueuosine(34) in tRNA + adenine + L-methionine + 2 H(+) [RHEA:32155]
Member: epoxyqueuosine reductase (EC 1.17.99.6). Genes: queG (DL1_16410, A0A074TG49)
  epoxyqueuosine(34) in tRNA + AH2 = queuosine(34) in tRNA + A + H2O [RHEA:32159]

Pathway: tRNA-queuosine biosynthesis (trna modification) in Thioclava dalianensis.
